Pathway: Lysine biosynthesis - Aromatoleum petrolei
KEGG pathway apet00300
Organism: Aromatoleum petrolei (Prokaryotes > Bacteria > Betaproteobacteria > Aromatoleum)
Genes are placed on KEGG's reference pathway by orthology. The organism may not use every step.
Class: Metabolism > Amino acid metabolism

## Lysine biosynthesis, succinyl-DAP pathway, aspartate => lysine (module M00016, complete in this genome)
Step 1: L-Aspartate => 4-Phospho-L-aspartate. ATP + L-Aspartate <=> ADP + 4-Phospho-L-aspartate (R00480, EC 2.7.2.4). Catalysed by aspartate kinase: lysC (ToN1_14520).
Step 2: 4-Phospho-L-aspartate => L-Aspartate 4-semialdehyde. L-Aspartate 4-semialdehyde + Orthophosphate + NADP+ <=> 4-Phospho-L-aspartate + NADPH + H+ (R02291, EC 1.2.1.11). Catalysed by aspartate-semialdehyde dehydrogenase: asd (ToN1_37570).
Step 3: L-Aspartate 4-semialdehyde => (2S,4S)-4-Hydroxy-2,3,4,5-tetrahydrodipicolinate. L-Aspartate 4-semialdehyde + Pyruvate <=> (2S,4S)-4-Hydroxy-2,3,4,5-tetrahydrodipicolinate + H2O (R10147, EC 4.3.3.7). Catalysed by 4-hydroxy-tetrahydrodipicolinate synthase: dapA (ToN1_14910), ToN1_44720.
Step 4: (2S,4S)-4-Hydroxy-2,3,4,5-tetrahydrodipicolinate => 2,3,4,5-Tetrahydrodipicolinate. 2,3,4,5-Tetrahydrodipicolinate + NAD+ + H2O <=> (2S,4S)-4-Hydroxy-2,3,4,5-tetrahydrodipicolinate + NADH + H+ (R04198, EC 1.17.1.8). Catalysed by 4-hydroxy-tetrahydrodipicolinate reductase: dapB (ToN1_37900). Alternatively: 2,3,4,5-Tetrahydrodipicolinate + NADP+ + H2O <=> (2S,4S)-4-Hydroxy-2,3,4,5-tetrahydrodipicolinate + NADPH + H+ (R04199, EC 1.17.1.8). Catalysed by 4-hydroxy-tetrahydrodipicolinate reductase: dapB.
Step 5: 2,3,4,5-Tetrahydrodipicolinate => N-Succinyl-2-L-amino-6-oxoheptanedioate. Succinyl-CoA + 2,3,4,5-Tetrahydrodipicolinate + H2O <=> CoA + N-Succinyl-2-L-amino-6-oxoheptanedioate (R04365, EC 2.3.1.117). Catalysed by 2,3,4,5-tetrahydropyridine-2,6-dicarboxylate N-succinyltransferase: dapD (ToN1_09610).
Step 6: N-Succinyl-2-L-amino-6-oxoheptanedioate <=> N-Succinyl-LL-2,6-diaminoheptanedioate. N-Succinyl-LL-2,6-diaminoheptanedioate + 2-Oxoglutarate <=> N-Succinyl-2-L-amino-6-oxoheptanedioate + L-Glutamate (R04475, EC 2.6.1.17). Catalysed by acetylornithine/N-succinyldiaminopimelate aminotransferase: argD (ToN1_36650); N-succinyldiaminopimelate aminotransferase: dapL (ToN1_09600).
Step 7: N-Succinyl-LL-2,6-diaminoheptanedioate => LL-2,6-Diaminoheptanedioate. N-Succinyl-LL-2,6-diaminoheptanedioate + H2O <=> Succinate + LL-2,6-Diaminoheptanedioate (R02734, EC 3.5.1.18). Catalysed by succinyl-diaminopimelate desuccinylase: dapE (ToN1_09630).
Step 8: LL-2,6-Diaminoheptanedioate <=> meso-2,6-Diaminoheptanedioate (R02735, EC 5.1.1.7). Catalysed by diaminopimelate epimerase: dapF (ToN1_30480).
Step 9: meso-2,6-Diaminoheptanedioate => L-Lysine. meso-2,6-Diaminoheptanedioate <=> L-Lysine + CO2 (R00451, EC 4.1.1.20). Catalysed by diaminopimelate decarboxylase: ToN1_15680, lysA (ToN1_21430).

## Further reactions
2-Oxoadipate <=> L-2-Aminoadipate. L-2-Aminoadipate + 2-Oxoglutarate <=> 2-Oxoadipate + L-Glutamate (R01939, EC 2.6.1.39). Catalysed by 2-aminoadipate transaminase: ToN1_46620.
meso-2,6-Diaminoheptanedioate => UDP-N-acetylmuramoyl-L-alanyl-gamma-D-glutamyl-meso-2,6-diaminopimelate. ATP + UDP-N-acetylmuramoyl-L-alanyl-D-glutamate + meso-2,6-Diaminoheptanedioate <=> ADP + Orthophosphate + UDP-N-acetylmuramoyl-L-alanyl-gamma-D-glutamyl-meso-2,6-diaminopimelate (R02788, EC 6.3.2.13). Catalysed by UDP-N-acetylmuramoyl-L-alanyl-D-glutamate--2,6-diaminopimelate ligase: murE (ToN1_17120).
UDP-N-acetylmuramoyl-L-alanyl-gamma-D-glutamyl-meso-2,6-diaminopimelate => UDP-N-acetylmuramoyl-L-alanyl-D-glutamyl-6-carboxy-L-lysyl-D-alanyl-D-alanine. ATP + UDP-N-acetylmuramoyl-L-alanyl-gamma-D-glutamyl-meso-2,6-diaminopimelate + D-Alanyl-D-alanine <=> ADP + Orthophosphate + UDP-N-acetylmuramoyl-L-alanyl-D-glutamyl-6-carboxy-L-lysyl-D-alanyl-D-alanine (R04617, EC 6.3.2.10). Catalysed by UDP-N-acetylmuramoyl-tripeptide--D-alanyl-D-alanine ligase: murF (ToN1_17110).
L-Homoserine <=> L-Aspartate 4-semialdehyde. L-Homoserine + NAD+ <=> L-Aspartate 4-semialdehyde + NADH + H+ (R01773, EC 1.1.1.3). Catalysed by homoserine dehydrogenase: hom (ToN1_38970).
L-Homoserine <=> L-Aspartate 4-semialdehyde. L-Homoserine + NADP+ <=> L-Aspartate 4-semialdehyde + NADPH + H+ (R01775, EC 1.1.1.3). Catalysed by homoserine dehydrogenase: hom.

## Modules complete in this genome
Lysine biosynthesis, succinyl-DAP pathway, aspartate => lysine (M00016)
